One subsystem of Path2Models BMID000000141277, a genome-scale metabolic model of Culex quinquefasciatus: 1 reaction and 3 genes.
The model assigns no subsystems; reactions are grouped by the KEGG pathway of their KEGG reaction, so a group may be only a fragment of its pathway. Arrows are two-way because the pipeline did not curate directions.

1. (S)-3-Hydroxybutanoyl-CoA hydro-lyase, EC 4.2.1.-, 4.2.1.116, 4.2.1.17, 4.2.1.55
   H2O + crotonoyl-CoA(4-) <=> (S)-3-hydroxybutanoyl-CoA(4-)  (intracellular)
   Genes: CpipJ_CPIJ006455 or CpipJ_CPIJ014621 or CpipJ_CPIJ020263
   KEGG R03026

Genes: CpipJ_CPIJ006455, CpipJ_CPIJ014621, CpipJ_CPIJ020263

Subsystem: Aminobenzoate degradation